Organism: Mohoua ochrocephala. Proteins placed by automatic annotation (unreviewed entries).

Sub-pathway: FAD from FMN
Step 1 of 1: FAD synthase (EC 2.7.7.2). Genes: Flad1 (MOHOCH_R10220, A0A7K7X8M3)
  FMN + ATP + H(+) = FAD + diphosphate [RHEA:17237]

Pathway: FAD biosynthesis (cofactor biosynthesis) in Mohoua ochrocephala.
